# Cell division > cell cycle organisation > sister chromatid separation > spindle assembly checkpoint machinery > checkpoint protein *(BUB3)

Organism: Solanum tuberosum
Source: MapMan bin assignment (Mercator4 v7, UniTato)

Genes assigned to this bin (2):
- Soltu.DM.01G046550
- Soltu.DM.05G000320

Identifier: 12.2.5.5.2
Parent bin: Cell division > cell cycle organisation > sister chromatid separation > spindle assembly checkpoint machinery
